External stimuli response > pathogen
Schrenkiella parvula, MapMan bin assignment (PLAZA 5.0)

Identifier: 26.9
Parent bin: External stimuli response
Child terms with annotated genes: External stimuli response > pathogen > pattern-triggered immunity (PTI) network (22); External stimuli response > pathogen > effector-triggered immunity (ETI) network (52); External stimuli response > pathogen > defense mechanisms (39)

External stimuli response > pathogen > pattern-triggered immunity (PTI) network (22):
Sp1g06300, Sp1g29440, Sp3g00220, Sp3g08160, Sp3g19650, Sp3g27100, Sp3g30450, Sp4g11740, Sp4g11750, Sp4g21460, Sp4g21920, Sp5g07020, Sp5g26860, Sp5g29520, Sp6g07570, Sp6g25720, Sp6g30820, Sp6g39780, Sp6g40150, Sp7g31130, Sp7g33000, SpUn0020_0110

External stimuli response > pathogen > effector-triggered immunity (ETI) network (52):
- Sp5g09870
- Sp6g13920
- Sp6g38100
- Sp7g20140
- Sp3g18610
- Sp2g00920
- Sp3g18650
- Sp7g02190
- Sp3g24380
- Sp2g00810
- Sp3g18640
- Sp6g29130
- Sp7g17220
- Sp7g00500
- Sp7g00350
- Sp3g23620
- Sp7g20420
- Sp2g05800
- Sp3g02980
- Sp1g21600
- Sp6g05500
- Sp6g07710
- Sp6g26320
- Sp7g06710
- Sp2g29760
- Sp2g00800
- Sp4g04010
- Sp2g11310
- Sp7g31030
- Sp2g00780
- Sp7g06590
- Sp6g29120
- Sp5g13930
- Sp2g10160
- Sp2g29750
- Sp3g22670
- Sp2g11320
- Sp2g03800
- Sp5g27920
- Sp5g27910
- Sp6g12570
- Sp2g14240
- Sp5g07890
- Sp1g21590
- Sp2g09860
- Sp2g10040
- Sp5g34310
- Sp2g20370
- Sp2g09700
- Sp6g26540
- Sp2g09300
- Sp3g29100

External stimuli response > pathogen > defense mechanisms (39):
Sp1g17160 Sp1g17450 Sp2g00470 Sp2g13520 Sp2g13530 Sp2g13540 Sp2g13550 Sp2g21110 Sp2g25750 Sp3g10380 Sp3g10470 Sp3g32250 Sp4g03300 Sp4g03570 Sp4g20800 Sp4g23480 Sp5g02203 Sp5g02207 Sp5g05850 Sp5g15500 Sp5g23740 Sp5g28980 Sp5g30950 Sp5g30970 Sp6g14950
Sp6g19280 Sp6g35910 Sp6g35920 Sp6g35990 Sp6g36000 Sp7g15570 Sp7g24140 Sp7g27850 Sp7g27870 Sp7g27880 Sp7g27890 Sp7g27900 Sp7g27910 Sp7g28900
